Organism: Cyanidioschyzon merolae
Source: MapMan bin assignment (Mercator4 X4, Ensembl Plants 39)

Genes assigned to this bin (2):
- CYME_CMA011C (probable aminoacylase I)
- CYME_CMP119C (GTP cyclohydrolase II / 3,4-dihydroxy-2-butanone 4-phosphate synthase)

MapMan bin: Enzyme classification > EC_3 hydrolases > EC_3 > 5 hydrolase acting on carbon-nitrogen bond, other than peptide bond
Identifier: 50.3.5
Parent bin: Enzyme classification > EC_3 hydrolases
